Efferocytosis - Pelagovum pacificum
KEGG pathway ppaf04148
Organism: Pelagovum pacificum (Prokaryotes > Bacteria > Alphaproteobacteria > Pelagovum)
The steps and any description are KEGG's general ones. This genome's genes are matched to them by orthology.
Class: Cellular Processes > Transport and catabolism

[Genes]
rocF (I8N54_09625): arginase [K01476; EC 3.5.3.1]
I8N54_05555: type III PLP-dependent enzyme [K01581; EC 4.1.1.17]
petA (I8N54_00235): ubiquinol-cytochrome c reductase iron-sulfur subunit [K00411; EC 7.1.1.8]
